Glycerophospholipid metabolism in Kangiella spongicola

Class: Membrane lipid metabolism. Proteins placed by automatic annotation (unreviewed entries).

Member: glycerol-3-phosphate dehydrogenase [NAD(P)(+)] (EC 1.1.1.94); glycerol-3-phosphate dehydrogenase (NAD(+)) (EC 1.1.1.8). Genes: gpsA (DL796_02385, A0A318D549)
  sn-glycerol 3-phosphate + NAD(+) = dihydroxyacetone phosphate + NADH + H(+) [RHEA:11092]
  sn-glycerol 3-phosphate + NADP(+) = dihydroxyacetone phosphate + NADPH + H(+) [RHEA:11096]
